A KEGG organism pathway
Organism: Cyanistes caeruleus (blue tit) (Eukaryotes > Animals > Birds > Passeriformes)
Derived from the reference map by orthology, which does not show that the pathway is active here.

[Reaction sequence 1]
1) 1-Phosphatidyl-D-myo-inositol => 1-Phosphatidyl-1D-myo-inositol 4-phosphate. ATP + 1-Phosphatidyl-D-myo-inositol <=> ADP + 1-Phosphatidyl-1D-myo-inositol 4-phosphate (R03361, EC 2.7.1.67). Catalysed by phosphatidylinositol 4-kinase A: PI4KA (111936547); phosphatidylinositol 4-kinase type 2: PI4K2B (111928136), PI4K2A (111930936); phosphatidylinositol 4-kinase B: PI4KB (111943385).
2) 1-Phosphatidyl-1D-myo-inositol 4-phosphate => 1-Phosphatidyl-D-myo-inositol 4,5-bisphosphate. ATP + 1-Phosphatidyl-1D-myo-inositol 4-phosphate <=> ADP + 1-Phosphatidyl-D-myo-inositol 4,5-bisphosphate (R03469, EC 2.7.1.68). Catalysed by 1-phosphatidylinositol-4-phosphate 5-kinase: PIP5K1A (111945579), PIP5K1C (111940280), PIP5K1B (111940733).
3) 1-Phosphatidyl-D-myo-inositol 4,5-bisphosphate => D-myo-Inositol 1,4,5-trisphosphate. 1-Phosphatidyl-D-myo-inositol 4,5-bisphosphate + H2O <=> D-myo-Inositol 1,4,5-trisphosphate + 1,2-Diacyl-sn-glycerol (R03435, EC 3.1.4.11). Catalysed by phosphatidylinositol phospholipase C, gamma-1: PLCG1 (111938259), 111925206; phosphatidylinositol phospholipase C, delta: PLCD4 (111932186), PLCD1 (111925533), PLCD3 (111940037); phosphatidylinositol phospholipase C, beta: PLCB1 (111926455), PLCB4 (111926460), PLCB2 (111930495); phosphatidylinositol phospholipase C, gamma-2: PLCG2 (111934454); phosphatidylinositol phospholipase C, epsilon: PLCE1 (111931184); phosphatidylinositol phospholipase C, zeta: PLCZ1 (111928307); phosphatidylinositol phospholipase C, eta: PLCH1 (111933266), PLCH2 (111938620).
4) D-myo-Inositol 1,4,5-trisphosphate => 1D-myo-Inositol 1,3,4,5-tetrakisphosphate. ATP + D-myo-Inositol 1,4,5-trisphosphate <=> ADP + 1D-myo-Inositol 1,3,4,5-tetrakisphosphate (R03433, EC 2.7.1.127). Catalysed by 1D-myo-inositol-triphosphate 3-kinase: ITPKA (111930074), ITPKB (111926278).

[Reaction sequence 2]
1) 1D-myo-Inositol 1,3,4-trisphosphate => 1D-myo-Inositol 1,3,4,6-tetrakisphosphate. ATP + 1D-myo-Inositol 1,3,4-trisphosphate <=> ADP + 1D-myo-Inositol 1,3,4,6-tetrakisphosphate (R03429, EC 2.7.1.159). Catalysed by inositol-1,3,4-trisphosphate 5/6-kinase / inositol-tetrakisphosphate 1-kinase: ITPK1 (111929864).
2) 1D-myo-Inositol 1,3,4,6-tetrakisphosphate => 1D-myo-Inositol 1,3,4,5,6-pentakisphosphate. ATP + 1D-myo-Inositol 1,3,4,6-tetrakisphosphate <=> ADP + 1D-myo-Inositol 1,3,4,5,6-pentakisphosphate (R03478, EC 2.7.1.140). Catalysed by inositol-polyphosphate multikinase: IPMK (111931648).
3) 1D-myo-Inositol 1,3,4,5,6-pentakisphosphate => Phytic acid. Phytic acid + ADP <=> 1D-myo-Inositol 1,3,4,5,6-pentakisphosphate + ATP (R05202, EC 2.7.1.158). Catalysed by inositol-pentakisphosphate 2-kinase: IPPK (111935335).

[Reaction sequence 3 (genes listed for only part of it)]
1) 1D-myo-Inositol 1,3,4,5-tetrakisphosphate => 1D-myo-Inositol 1,3,4-trisphosphate. 1D-myo-Inositol 1,3,4,5-tetrakisphosphate + H2O <=> 1D-myo-Inositol 1,3,4-trisphosphate + Orthophosphate (R03430, EC 3.1.3.56). Catalysed by inositol polyphosphate 5-phosphatase INPP5A: INPP5A (111931657); inositol polyphosphate 5-phosphatase INPP5J/K: INPP5J (111936697), INPP5K (111937741).
2) 1D-myo-Inositol 1,3,4-trisphosphate => D-myo-Inositol 3,4-bisphosphate. Reaction R03427. No gene is listed for this step.
3) D-myo-Inositol 3,4-bisphosphate => 1D-myo-Inositol 3-phosphate. D-myo-Inositol 3,4-bisphosphate + H2O <=> 1D-myo-Inositol 3-phosphate + Orthophosphate (R04372, EC 3.1.3.66). Catalysed by inositol polyphosphate-4-phosphatase: INPP4B (111928895), INPP4A (111946176).
4) 1D-myo-Inositol 3-phosphate => myo-Inositol. 1D-myo-Inositol 3-phosphate + H2O <=> myo-Inositol + Orthophosphate (R01187, EC 3.1.3.25). Catalysed by myo-inositol-1(or 4)-monophosphatase: IMPA1 (111924608), IMPA2 (111924852).

[Further reactions]
1-Phosphatidyl-D-myo-inositol => Inositol 1-phosphate. 1-Phosphatidyl-D-myo-inositol + H2O <=> Inositol 1-phosphate + 1,2-Diacyl-sn-glycerol (R03332, EC 3.1.4.11). Catalysed by phosphatidylinositol phospholipase C, gamma-1: PLCG1, 111925206; phosphatidylinositol phospholipase C, delta: PLCD4, PLCD1, PLCD3; phosphatidylinositol phospholipase C, beta: PLCB1, PLCB4, PLCB2; phosphatidylinositol phospholipase C, gamma-2: PLCG2; phosphatidylinositol phospholipase C, epsilon: PLCE1; phosphatidylinositol phospholipase C, zeta: PLCZ1; phosphatidylinositol phospholipase C, eta: PLCH1, PLCH2.
Inositol 1-phosphate => myo-Inositol. Inositol 1-phosphate + H2O <=> myo-Inositol + Orthophosphate (R01185, EC 3.1.3.25). Catalysed by myo-inositol-1(or 4)-monophosphatase: IMPA1, IMPA2.
3-Oxopropanoate => Acetyl-CoA. 3-Oxopropanoate + CoA + NAD+ <=> Acetyl-CoA + CO2 + NADH + H+ (R00705, EC 1.2.1.18, 1.2.1.27). Catalysed by malonate-semialdehyde dehydrogenase (acetylating) / methylmalonate-semialdehyde dehydrogenase: ALDH6A1 (111929988).
3-Oxopropanoate => Acetyl-CoA. 3-Oxopropanoate + CoA + NADP+ <=> Acetyl-CoA + CO2 + NADPH + H+ (R00706, EC 1.2.1.18). Catalysed by malonate-semialdehyde dehydrogenase (acetylating) / methylmalonate-semialdehyde dehydrogenase: ALDH6A1.
Glycerone phosphate => D-Glyceraldehyde 3-phosphate. D-Glyceraldehyde 3-phosphate <=> Glycerone phosphate (R01015, EC 5.3.1.1). Catalysed by triosephosphate isomerase (TIM): TPI1 (111944949).
1-Phosphatidyl-D-myo-inositol => 1-Phosphatidyl-1D-myo-inositol 3-phosphate. ATP + 1-Phosphatidyl-D-myo-inositol <=> ADP + 1-Phosphatidyl-1D-myo-inositol 3-phosphate (R03362, EC 2.7.1.137, 2.7.1.154). Catalysed by phosphatidylinositol 3-kinase: PIK3C3 (111940974); phosphatidylinositol-4-phosphate 3-kinase: PIK3C2G (111928278), PIK3C2A (111930817), PIK3C2B (111939688).
1-Phosphatidyl-1D-myo-inositol 3-phosphate => 1-Phosphatidyl-D-myo-inositol. 1-Phosphatidyl-1D-myo-inositol 3-phosphate + H2O <=> 1-Phosphatidyl-D-myo-inositol + Orthophosphate (R03363, EC 3.1.3.64, 3.1.3.67). Catalysed by myotubularin: MTM1 (111928503); phosphatidylinositol-3,4,5-trisphosphate 3-phosphatase and dual-specificity protein phosphatase PTEN: PTEN (111931632).
Phosphatidylinositol-3,4,5-trisphosphate => 1-Phosphatidyl-D-myo-inositol 4,5-bisphosphate. Phosphatidylinositol-3,4,5-trisphosphate + H2O <=> 1-Phosphatidyl-D-myo-inositol 4,5-bisphosphate + Orthophosphate (R04513, EC 3.1.3.67). Catalysed by phosphatidylinositol-3,4,5-trisphosphate 3-phosphatase and dual-specificity protein phosphatase PTEN: PTEN.
1-Phosphatidyl-D-myo-inositol 4,5-bisphosphate => 1-Phosphatidyl-1D-myo-inositol 4-phosphate. 1-Phosphatidyl-D-myo-inositol 4,5-bisphosphate + H2O <=> 1-Phosphatidyl-1D-myo-inositol 4-phosphate + Orthophosphate (R04404, EC 3.1.3.36). Catalysed by inositol polyphosphate 5-phosphatase INPP5B/F: INPP5B (111942601), OCRL (111929316); inositol polyphosphate 5-phosphatase INPP5E: INPP5E (111937067); synaptojanin: SYNJ2 (111926747), SYNJ1 (111942615).
1-Phosphatidyl-1D-myo-inositol 4-phosphate => 1-Phosphatidyl-1D-myo-inositol 3,4-bisphosphate. ATP + 1-Phosphatidyl-1D-myo-inositol 4-phosphate <=> ADP + 1-Phosphatidyl-1D-myo-inositol 3,4-bisphosphate (R05795, EC 2.7.1.154). Catalysed by phosphatidylinositol-4-phosphate 3-kinase: PIK3C2G, PIK3C2A, PIK3C2B.
1-Phosphatidyl-1D-myo-inositol 3,4-bisphosphate => 1-Phosphatidyl-1D-myo-inositol 3-phosphate. 1-Phosphatidyl-1D-myo-inositol 3,4-bisphosphate + H2O <=> 1-Phosphatidyl-1D-myo-inositol 3-phosphate + Orthophosphate (R07299, EC 3.1.3.66). Catalysed by inositol polyphosphate-4-phosphatase: INPP4B, INPP4A.
1-Phosphatidyl-1D-myo-inositol 3-phosphate => 1-Phosphatidyl-1D-myo-inositol 3,5-bisphosphate. ATP + 1-Phosphatidyl-1D-myo-inositol 3-phosphate <=> ADP + 1-Phosphatidyl-1D-myo-inositol 3,5-bisphosphate (R05802, EC 2.7.1.150). Catalysed by 1-phosphatidylinositol-3-phosphate 5-kinase: PIKFYVE (111932425).
1-Phosphatidyl-1D-myo-inositol 3,5-bisphosphate => 1-Phosphatidyl-1D-myo-inositol 5-phosphate. 1-Phosphatidyl-1D-myo-inositol 3,5-bisphosphate + H2O <=> 1-Phosphatidyl-1D-myo-inositol 5-phosphate + Orthophosphate (R10928, EC 3.1.3.95). Catalysed by myotubularin: MTM1; myotubularin-related protein 1/2: MTMR2 (111924486), MTMR1 (111928504); myotubularin-related protein 3/4: MTMR3 (111936671), MTMR4 (111937624); myotubularin-related protein 6/7/8: MTMR7 (111927991), MTMR8 (111929250), MTMR6 (111923520); myotubularin-related protein 14: MTMR14 (111935041).
1-Phosphatidyl-1D-myo-inositol 5-phosphate => 1-Phosphatidyl-D-myo-inositol 4,5-bisphosphate. ATP + 1-Phosphatidyl-1D-myo-inositol 5-phosphate <=> ADP + 1-Phosphatidyl-D-myo-inositol 4,5-bisphosphate (R05803, EC 2.7.1.149). Catalysed by 1-phosphatidylinositol-5-phosphate 4-kinase: PIP4K2A (111924144), PIP4K2C (111944100), PIP4K2B (111940105).
1-Phosphatidyl-D-myo-inositol 4,5-bisphosphate => Phosphatidylinositol-3,4,5-trisphosphate. ATP + 1-Phosphatidyl-D-myo-inositol 4,5-bisphosphate <=> ADP + Phosphatidylinositol-3,4,5-trisphosphate (R04545, EC 2.7.1.153). Catalysed by phosphatidylinositol-4,5-bisphosphate 3-kinase catalytic subunit alpha/beta/delta: PIK3CA (111933356), PIK3CB (111933753), PIK3CD (111938683); phosphatidylinositol-4,5-bisphosphate 3-kinase catalytic subunit gamma: PIK3CG (111922996).
Phosphatidylinositol-3,4,5-trisphosphate => 1-Phosphatidyl-1D-myo-inositol 3,4-bisphosphate. Phosphatidylinositol-3,4,5-trisphosphate + H2O <=> 1-Phosphatidyl-1D-myo-inositol 3,4-bisphosphate + Orthophosphate (R09827, EC 3.1.3.36, 3.1.3.86). Catalysed by inositol polyphosphate 5-phosphatase INPP5B/F: INPP5B, OCRL; phosphatidylinositol-3,4,5-trisphosphate 5-phosphatase 1: INPP5D (111933678); phosphatidylinositol-3,4,5-trisphosphate 5-phosphatase 2: 111928734, INPPL1 (111943484); inositol polyphosphate 5-phosphatase INPP5E: INPP5E; synaptojanin: SYNJ2, SYNJ1.
1-Phosphatidyl-1D-myo-inositol 3,5-bisphosphate => 1-Phosphatidyl-1D-myo-inositol 3-phosphate. 1-Phosphatidyl-1D-myo-inositol 3,5-bisphosphate + H2O <=> 1-Phosphatidyl-1D-myo-inositol 3-phosphate + Orthophosphate (R12124, EC 3.1.3.-). Catalysed by phosphatidylinositol 3,5-bisphosphate 5-phosphatase: FIG4 (111927260).
1-Phosphatidyl-1D-myo-inositol 4-phosphate => 1-Phosphatidyl-D-myo-inositol. 1-Phosphatidyl-1D-myo-inositol 4-phosphate + H2O <=> 1-Phosphatidyl-D-myo-inositol + Orthophosphate (R11680, EC 3.1.3.-). Catalysed by phosphatidylinositol 4-phosphatase: SACM1L (111923590); phosphatidylinositol 4-phosphatase: INPP5F (111930969).
D-myo-Inositol 1,4,5-trisphosphate => 1D-myo-Inositol 1,4-bisphosphate. D-myo-Inositol 1,4,5-trisphosphate + H2O <=> 1D-myo-Inositol 1,4-bisphosphate + Orthophosphate (R03394, EC 3.1.3.56). Catalysed by inositol polyphosphate 5-phosphatase INPP5A: INPP5A; inositol polyphosphate 5-phosphatase INPP5J/K: INPP5J, INPP5K.
myo-Inositol 4-phosphate => myo-Inositol. myo-Inositol 4-phosphate + H2O <=> myo-Inositol + Orthophosphate (R01186, EC 3.1.3.25). Catalysed by myo-inositol-1(or 4)-monophosphatase: IMPA1, IMPA2.
D-myo-Inositol 1,4,5-trisphosphate => 1D-myo-Inositol 1,4,5,6-tetrakisphosphate. ATP + D-myo-Inositol 1,4,5-trisphosphate <=> ADP + 1D-myo-Inositol 1,4,5,6-tetrakisphosphate (R05800, EC 2.7.1.151). Catalysed by inositol-polyphosphate multikinase: IPMK.
1D-myo-Inositol 1,4,5,6-tetrakisphosphate => 1D-myo-Inositol 1,3,4,5,6-pentakisphosphate. ATP + 1D-myo-Inositol 1,4,5,6-tetrakisphosphate <=> ADP + 1D-myo-Inositol 1,3,4,5,6-pentakisphosphate (R05801, EC 2.7.1.151). Catalysed by inositol-polyphosphate multikinase: IPMK.
1D-myo-Inositol 1,3,4,5-tetrakisphosphate => D-myo-Inositol 1,4,5-trisphosphate. 1D-myo-Inositol 1,3,4,5-tetrakisphosphate + H2O <=> D-myo-Inositol 1,4,5-trisphosphate + Orthophosphate (R03434, EC 3.1.3.62). Catalysed by multiple inositol-polyphosphate phosphatase / 2,3-bisphosphoglycerate 3-phosphatase: MINPP1 (111931623).
1D-myo-Inositol 1,3,4-trisphosphate => 1D-myo-Inositol 1,3,4,5-tetrakisphosphate. ATP + 1D-myo-Inositol 1,3,4-trisphosphate <=> ADP + 1D-myo-Inositol 1,3,4,5-tetrakisphosphate (R03428, EC 2.7.1.159). Catalysed by inositol-1,3,4-trisphosphate 5/6-kinase / inositol-tetrakisphosphate 1-kinase: ITPK1.
D-myo-Inositol 1,3-bisphosphate => Inositol 1-phosphate. D-myo-Inositol 1,3-bisphosphate + H2O <=> Inositol 1-phosphate + Orthophosphate (R03330, EC 3.1.3.64). Catalysed by myotubularin: MTM1.
1D-myo-Inositol 3,4,5,6-tetrakisphosphate <=> 1D-myo-Inositol 1,3,4,5,6-pentakisphosphate. ATP + 1D-myo-Inositol 3,4,5,6-tetrakisphosphate <=> ADP + 1D-myo-Inositol 1,3,4,5,6-pentakisphosphate (R03479, EC 2.7.1.134). Catalysed by inositol-1,3,4-trisphosphate 5/6-kinase / inositol-tetrakisphosphate 1-kinase: ITPK1.
D-Glucose 6-phosphate <=> 1D-myo-Inositol 3-phosphate (R07324, EC 5.5.1.4). Catalysed by myo-inositol-1-phosphate synthase: ISYNA1 (111943789).

The pathway described above: Inositol phosphate metabolism - Cyanistes caeruleus (blue tit)
KEGG pathway ccae00562
Class: Metabolism > Carbohydrate metabolism

[Modules complete in this genome]
Inositol phosphate metabolism, PI=> PIP2 => Ins(1,4,5)P3 => Ins(1,3,4,5)P4 (M00130)
Inositol phosphate metabolism, Ins(1,3,4)P3 => phytate (M00132)
